Methionine Metabolism in Bacillus akibai JCM 9157
Subsystem of EMBL GEMs Bacillus akibai JCM 9157, a genome-scale metabolic model of Bacillus akibai JCM 9157. It holds 20 reactions and 15 genes.
The model file names no subsystems; reactions are grouped by the subsystem or pathway that their identifiers have in BiGG, VMH, KEGG or MetaCyc, so a group may be only a fragment of its pathway.

- O2 + 1 2 dihydroxy 3 keto 5 methylthiopentene → Formate + 2-keto-4-methylthiobutyrate in the cytosol. 1 2 dihydroxy 3 keto 5 methylthiopentene dioxygenase  2 keto 4 methylthiobutyrate, encoded by WP_035666918.1.
- Acetyl-CoA + L-Homoserine ⇌ CoA + O Acetyl L homoserine in the cytosol. Homoserine O trans acetylase (EC 2.3.1.31), encoded by WP_035667837.1.
- Hydrogen sulfide + O Acetyl L homoserine → Acetate + H+ + L-Homocysteine in the cytosol. O acetylhomoserine  thiol  lyase (EC 2.5.1.49), encoded by WP_035667837.1.
- S-Adenosyl-L-homocysteine + H2O ⇌ Adenosine + L-Homocysteine in the cytosol. Adenosylhomocysteinase (EC 3.3.1.1), encoded by WP_035664276.1.
- 5-Methyltetrahydrofolate + L-Homocysteine → L-Methionine + 5,6,7,8-Tetrahydrofolate in the cytosol. METS (EC 2.1.1.13), no gene assigned.
- ATP + H2O + L-Methionine → S-Adenosyl-L-methionine + Phosphate + Diphosphate in the cytosol. Methionine adenosyltransferase (EC 2.5.1.6), encoded by WP_035663045.1.
- S-Adenosyl-L-methionine + Cytosine ⇌ S-Adenosyl-L-homocysteine + H+ + 5-Methylcytosine in the cytosol. Cytosine 5 methyltransferase (EC 2.1.1.37), no gene assigned.
- S-Adenosyl-L-homocysteine + H2O → Adenine + S-Ribosyl-L-homocysteine in the cytosol. S-adenosylhomocysteine nucleosidase (EC 3.2.2.9), encoded by WP_035662948.1 or WP_035666695.1.
- H2O + L-Methionine → 2-Oxobutanoate + Ammonium + Methanethiol in the cytosol. Methionine g lyase (EC 4.4.1.11), encoded by WP_035663725.1 or WP_035667837.1.
- Hydrogen peroxide + L-Methionine → H2O + L-Methionine Sulfoxide in the cytosol. Methionine oxidation (spontaneous), spontaneous (no gene).
- L-Methionine Sulfoxide + Reduced thioredoxin → H2O + L-Methionine + Oxidized thioredoxin in the cytosol. L-methionine-S-oxide reductase (EC 1.8.4.14), encoded by WP_035661629.1 or WP_035662766.1 or WP_081734264.1 or (WP_035664910.1 and WP_081734264.1).
- Hydrogen peroxide + L-Methionine → H2O + L-methionine-R-sulfoxide in the cytosol. Methionine oxidation 2 (spontaneous), spontaneous (no gene).
- L-methionine-R-sulfoxide + Reduced thioredoxin → H2O + L-Methionine + Oxidized thioredoxin in the cytosol. L-methionine-R-sulfoxide reductase (EC 1.8.4.14), encoded by WP_035661629.1.
- L-Homoserine + Succinyl-CoA → CoA + O-Succinyl-L-homoserine in the cytosol. Homoserine O-succinyltransferase (EC 2.3.1.46), encoded by WP_035665271.1.
- L-Cysteine + O-Succinyl-L-homoserine → L-Cystathionine + H+ + Succinate in the cytosol. O-succinylhomoserine lyase (L-cysteine) (EC 2.5.1.48), encoded by WP_035663612.1.
- L-Cystathionine + H2O → 2-Oxobutanoate + L-Cysteine + Ammonium in the cytosol. Cystathionine g lyase (EC 4.4.1.1), encoded by WP_035663612.1 or WP_035667837.1.
- L-Cystathionine + H2O → L-Homocysteine + Ammonium + Pyruvate in the cytosol. Cystathionine b-lyase (EC 4.4.1.8), encoded by WP_035663015.1 or WP_035667837.1.
- Hydrogen sulfide + O-Succinyl-L-homoserine → L-Homocysteine + Succinate in the cytosol. O succinylhomoserine lyase  H2S (EC 2.5.1.-, 2.5.1.48), encoded by WP_035663447.1.
- Hydrogen sulfide + O-Succinyl-L-homoserine → H+ + L-Homocysteine + Succinate in the cytosol. O-succinylhomoserine lyase (H2S) (EC 2.5.1.48), encoded by WP_035663612.1 or WP_035667837.1.
- H2O + O-Succinyl-L-homoserine → 2-Oxobutanoate + H+ + Ammonium + Succinate in the cytosol. O succinylhomoserine lyase  elimination   reversible (EC 4.2.99.9), encoded by WP_035663447.1 or WP_035663612.1.

Genes: WP_035664276.1, WP_035662948.1, WP_035666695.1, WP_035667837.1, WP_035663612.1, WP_035663015.1, WP_035666918.1, WP_035665271.1, WP_035663045.1, WP_035663725.1, WP_035661629.1, WP_035662766.1, WP_081734264.1, WP_035664910.1, WP_035663447.1